RNA biosynthesis > DNA-dependent RNA polymerase complexes > RNA polymerase III complex > subunit NRPC3
Manihot esculenta, MapMan bin assignment (MapMan store resource 540)

Identifier: 15.1.3.3
Parent bin: RNA biosynthesis > DNA-dependent RNA polymerase complexes > RNA polymerase III complex

Genes assigned to this bin (2):
- LOC110601774 (DNA-directed RNA polymerases I and III subunit RPAC1)
- manes.15g069500
